METTL2A
Organism: Homo sapiens
Evidence: text mining, prediction, high-throughput screens or automatic expansion of pathway diagrams; not curated as such by hand
Identifier: Q96IZ6
Protein name: tRNA N(3)-cytidine methyltransferase METTL2A

Text-mined or predicted regulation:
Transcription factors without a cited paper, each regulates transcription of METTL2A: CTCF [ARACNe-GTEx, ENCODE-proximal, PAZAR, DoRothEA confidence D]; E2F1 [ENCODE-proximal]; E2F4 [ARACNe-GTEx, PAZAR, DoRothEA confidence D]; ETS1, FOXA1, SOX2, STAT1, TFAP2C [PAZAR, DoRothEA confidence D]

Intercellular roles and location: intracellular